DTTP biosynthesis in Paenimyroides baculatum

Class: Pyrimidine metabolism. Proteins placed by automatic annotation (unreviewed entries).

Member: thymidylate synthase (EC 2.1.1.45). Genes: thyA (F0460_06515, A0A5M6CJQ2)
  dUMP + (6R)-5,10-methylene-5,6,7,8-tetrahydrofolate = 7,8-dihydrofolate + dTMP [RHEA:12104]
